UMP biosynthesis via salvage pathway in Clostridium uliginosum

Class: Pyrimidine metabolism. Proteins placed by automatic annotation (unreviewed entries).

Sub-pathway: UMP from uridine
Step 1 of 1: uridine/cytidine kinase (EC 2.7.1.48). Genes: udk (SAMN05421842_13517, A0A1I1RUB9)
  cytidine + ATP = CMP + ADP + H(+) [RHEA:24674]
  uridine + ATP = UMP + ADP + H(+) [RHEA:16825]

Sub-pathway: uracil from uridine (phosphorylase route)
Step 1 of 1: uridine phosphorylase (EC 2.4.2.3); pyrimidine-nucleoside phosphorylase (EC 2.4.2.2). Genes: SAMN05421842_12313 (A0A1I1Q3Q2)
  uridine + phosphate = alpha-D-ribose 1-phosphate + uracil [RHEA:24388]

Sub-pathway: UMP from uracil
Step 1 of 1: uracil phosphoribosyltransferase (EC 2.4.2.9). Genes: upp (SAMN05421842_102207, A0A1I1IB05)
  UMP + diphosphate = 5-phospho-alpha-D-ribose 1-diphosphate + uracil [RHEA:13017]
